One subsystem of AGORA2 Microvirga massiliensis JC119, a genome-scale metabolic model of Microvirga massiliensis JC119, version 2.01: 17 reactions and 30 genes.
Reactions are grouped by the subsystem they have in other AGORA2 strains.

- ATP + 5-Phospho-alpha-D-ribose 1-diphosphate => Diphosphate + 1-(5-Phosphoribosyl)-ATP in the cytoplasm. ATP phosphoribosyltransferase (EC 2.4.2.17), encoded by BN1233_RS25460 or (unknown gene and BN1233_RS25465). MetaNetX MNXR68424.
- H2O + 1-(5-Phosphoribosyl)-ATP => H+ + Diphosphate + 1-(5-Phosphoribosyl)-AMP in the cytoplasm. phosphoribosyl-ATP pyrophosphatase (EC 3.6.1.31), encoded by BN1233_RS20305 and BN1233_RS01245. MetaNetX MNXR4426.
- H2O + 1-(5-Phosphoribosyl)-AMP => 1-(5-Phosphoribosyl)-5-[(5-phosphoribosylamino)methylideneamino]imidazole-4-carboxamide in the cytoplasm. phosphoribosyl-AMP cyclohydrolase (EC 3.5.4.19), encoded by BN1233_RS01245 and BN1233_RS20305. MetaNetX MNXR4424.
- 1-(5-Phosphoribosyl)-5-[(5-phosphoribosylamino)methylideneamino]imidazole-4-carboxamide <=> 5-[(5-phospho-1-deoxyribulos-1-ylamino)methylideneamino]-1-(5-phosphoribosyl)imidazole-4-carboxamide in the cytoplasm. 1-(5-phosphoribosyl)-5-[(5-phosphoribosylamino)methylideneamino)imidazole-4-carboxamide isomerase (EC 5.3.1.16), encoded by BN1233_RS01230. MetaNetX MNXR4439.
- L-glutamine + 5-[(5-phospho-1-deoxyribulos-1-ylamino)methylideneamino]-1-(5-phosphoribosyl)imidazole-4-carboxamide => 5-Amino-1-(5-Phospho-D-ribosyl)imidazole-4-carboxamide + D-erythro-1-(Imidazol-4-yl)glycerol 3-phosphate + L-glutamate + H+ in the cytoplasm. Imidazole-glycerol-3-phosphate synthase (EC 2.4.2.-), encoded by BN1233_RS01225 and BN1233_RS01235. MetaNetX MNXR31741.
- D-erythro-1-(Imidazol-4-yl)glycerol 3-phosphate => H2O + 3-(Imidazol-4-yl)-2-oxopropyl phosphate in the cytoplasm. imidazoleglycerol-phosphate dehydratase (EC 4.2.1.19), encoded by BN1233_RS01215. MetaNetX MNXR3090.
- 2-Oxoglutarate + L-Histidinol phosphate <=> L-glutamate + 3-(Imidazol-4-yl)-2-oxopropyl phosphate in the cytoplasm. Histidinol-phosphate aminotransferase (EC 2.6.1.9), encoded by (BN1233_RS03070 or BN1233_RS03735) and (BN1233_RS03070 or BN1233_RS03735). MetaNetX MNXR31722.
- H2O + N-Formyl-L-glutamate <=> Formate + L-glutamate in the cytoplasm. Nforglu[c] amidohydrolase (EC 3.5.1.68), encoded by BN1233_RS23625 or BN1233_RS05840 or BN1233_RS03760. MetaNetX MNXR31971.
- H2O + L-Histidinol phosphate => L-Histidinol + phosphate in the cytoplasm. histidinol-phosphatase (EC 3.1.3.15), encoded by BN1233_RS05830. MetaNetX MNXR2969.
- L-Histidinol + NAD+ <=> H+ + L-Histidinal + NADH in the cytoplasm. L-histidinol:NAD+ oxidoreductase, encoded by BN1233_RS22070. MetaNetX MNXR58251.
- H2O + L-Histidinal + NAD+ => 2 H+ + L-histidine + NADH in the cytoplasm. L-histidinal:NAD+ oxidoreductase, encoded by BN1233_RS22070. MetaNetX MNXR59227.
- L-histidine => Ammonium + Urocanate in the cytoplasm. Histidase (EC 4.3.1.3), encoded by BN1233_RS03765. MetaNetX MNXR83116.
- H2O + Urocanate => 4-Imidazolone-5-propanoate in the cytoplasm. Urocanase (EC 4.2.1.49), encoded by BN1233_RS03755. KEGG R02914; MetaNetX MNXR105150.
- 4-Imidazolone-5-propanoate + H2O => N-Formimidoyl-L-glutamate + H+ in the cytoplasm. Imidazolonepropionase (EC 3.5.2.7), encoded by BN1233_RS03770. Rhea 23663; KEGG R02288; MetaNetX MNXR100896.
- N-Formimidoyl-L-glutamate + H2O + H+ <=> N-Formyl-L-glutamate + Ammonium in the cytoplasm. N-Formimino-L-glutamate iminohydrolase (EC 3.5.3.8), encoded by BN1233_RS03775. MetaNetX MNXR93753.
- H2O + imidazole-4-acetaldehyde + NAD+ => 2 H+ + imidazol-4-ylacetate + NADH in the cytoplasm. Imidazole Acetaldeyde Dehydrogenase (EC 1.2.1.3), encoded by BN1233_RS32245 or BN1233_RS19305 or BN1233_RS01740 or BN1233_RS30870 or BN1233_RS23935 or BN1233_RS12445 or BN1233_RS32490 or BN1233_RS15025. Rhea 31062; KEGG R04065; MetaNetX MNXR95745.
- H2O + Indole-3-acetamide => indole-3-acetate + Ammonium in the cytoplasm. iad[c] amidohydrolase (EC 3.5.1.4), encoded by BN1233_RS14340 or BN1233_RS15200 or BN1233_RS26675. MetaNetX MNXR81679.

Genes: BN1233_RS25460, BN1233_RS25465, BN1233_RS03765, BN1233_RS22070, BN1233_RS05830, BN1233_RS03070, BN1233_RS03735, BN1233_RS01225, BN1233_RS01235, BN1233_RS01215, BN1233_RS32245, BN1233_RS19305, BN1233_RS01740, BN1233_RS30870, BN1233_RS23935, BN1233_RS12445, BN1233_RS32490, BN1233_RS15025, BN1233_RS14340, BN1233_RS15200, BN1233_RS26675, BN1233_RS03770, BN1233_RS03775, BN1233_RS23625, BN1233_RS05840, BN1233_RS03760, BN1233_RS01245, BN1233_RS20305, BN1233_RS01230, BN1233_RS03755

Subsystem: Histidine metabolism